L-threonine biosynthesis in Massilia cellulosiltytica

Class: Amino-acid biosynthesis. Proteins placed by automatic annotation (unreviewed entries).

Sub-pathway: L-threonine from L-aspartate
Step 1 of 5: aspartate kinase (EC 2.7.2.4). Genes: GPY61_11710 (A0A7X3FZD7)
  L-aspartate + ATP = 4-phospho-L-aspartate + ADP [RHEA:23776]
Step 2 of 5: aspartate-semialdehyde dehydrogenase (EC 1.2.1.11). Genes: asd (GPY61_25680, A0A7X3K9R6)
  L-aspartate 4-semialdehyde + phosphate + NADP(+) = 4-phospho-L-aspartate + NADPH + H(+) [RHEA:24284]
Step 4 of 5: homoserine kinase (EC 2.7.1.39). Genes: thrB (GPY61_18615, A0A7X3G1S3)
  L-homoserine + ATP = O-phospho-L-homoserine + ADP + H(+) [RHEA:13985]

Not placed at a step:
Other members. Genes: GPY61_25900 (A0A7X3KA87)
